Organism: Corynebacterium provencense. Proteins placed by automatic annotation (unreviewed entries).

Sub-pathway: menaquinol from 1,4-dihydroxy-2-naphthoate
Step 1 of 2: 1,4-dihydroxy-2-naphthoate polyprenyltransferase (EC 2.5.1.74). Genes: menA (Csp1_05420, A0A2Z3YQR9)
  an all-trans-polyprenyl diphosphate + 1,4-dihydroxy-2-naphthoate + H(+) = a 2-demethylmenaquinol + CO2 + diphosphate [RHEA:26478]
Step 2 of 2: demethylmenaquinone methyltransferase (EC 2.1.1.163). Genes: menG (Csp1_05510, A0A2Z3YNK0)
  a 2-demethylmenaquinol + S-adenosyl-L-methionine = a menaquinol + S-adenosyl-L-homocysteine + H(+) [RHEA:42640]

Not placed at a step:
Member: o-succinylbenzoate synthase (EC 4.2.1.113). Genes: menC (Csp1_05480, A0A2Z3YMM8)
  (1R,6R)-6-hydroxy-2-succinyl-cyclohexa-2,4-diene-1-carboxylate = 2-succinylbenzoate + H2O [RHEA:10196]
Member: 2-succinyl-5-enolpyruvyl-6-hydroxy-3-cyclohexene-1-carboxylic-acid synthase (EC 2.2.1.9). Genes: menD (Csp1_05490, A0A2Z3YTK2)
  isochorismate + 2-oxoglutarate + H(+) = 5-enolpyruvoyl-6-hydroxy-2-succinyl-cyclohex-3-ene-1-carboxylate + CO2 [RHEA:25593]
Member: 1,4-dihydroxy-2-naphthoyl-CoA synthase (EC 4.1.3.36). Genes: menB (Csp1_05470, A0A2Z3YLU1)
  2-succinylbenzoyl-CoA + H(+) = 1,4-dihydroxy-2-naphthoyl-CoA + H2O [RHEA:26562]

Pathway: menaquinone biosynthesis (quinol/quinone metabolism) in Corynebacterium provencense.
